Regulon: Cc02_g13910 targets
Species: Coffea canephora
Database: PlantRegMap
Method: promoter scan with the factor's binding motif, no further support

Genes with the motif in their promoter (367):
Cc03_g06400, Cc00_g32340, Cc00_g16000, Cc10_g01610, Cc07_g16060, Cc11_g09290, Cc00_g20200, Cc04_g13630, Cc00_g03890, Cc10_g02200, Cc10_g07370, Cc07_g02820, Cc00_g00450, Cc11_g09950, Cc00_g02000, Cc02_g33080, Cc03_g05960, Cc02_g20580, Cc01_g08200, Cc11_g03270, Cc02_g12410, Cc04_g07430, Cc00_g34370, Cc07_g05000, Cc00_g12990,
Cc08_g06100, Cc02_g27840, Cc05_g13850, Cc03_g04290, Cc10_g09740, Cc01_g17950, Cc05_g12720, Cc07_g08010, Cc07_g04410, Cc11_g07430, Cc01_g14200, Cc05_g02910, Cc07_g13260, Cc01_g02550, Cc06_g23430, Cc05_g05000, Cc04_g07870, Cc00_g29540, Cc06_g04780, Cc06_g06900, Cc00_g08110, Cc00_g35080, Cc01_g05320, Cc02_g16890, Cc00_g30570,
Cc11_g13630, Cc07_g10970, Cc00_g05180, Cc00_g24950, Cc02_g06270, Cc07_g04440, Cc00_g28760, Cc04_g14100, Cc03_g05760, Cc01_g11330, Cc02_g18060, Cc03_g15840, Cc08_g13520, Cc00_g05620, Cc02_g18150, Cc07_g05560, Cc07_g06960, Cc02_g18620, Cc06_g11020, Cc11_g15180, Cc02_g27330, Cc02_g39510, Cc01_g19510, Cc02_g25610, Cc02_g14370,
Cc02_g39520, Cc01_g10170, Cc02_g18550, Cc10_g10110, Cc06_g01630, Cc02_g36640, Cc10_g06680, Cc00_g01350, Cc09_g01940, Cc08_g15210, Cc03_g02160, Cc11_g06380, Cc07_g01940, Cc02_g39660, Cc04_g09760, Cc00_g08980, Cc06_g09590, Cc06_g19330, Cc10_g08710, Cc00_g19250, Cc01_g08550, Cc01_g13070, Cc11_g06050, Cc00_g13450, Cc11_g10520,
Cc10_g13580, Cc00_g03550, Cc04_g05490, Cc00_g07770, Cc02_g22040, Cc04_g01320, Cc07_g14540, Cc11_g05990, Cc06_g03770, Cc04_g11420, Cc00_g10190, Cc09_g05230, Cc07_g07790, Cc01_g19680, Cc05_g14030, Cc10_g09750, Cc06_g11940, Cc06_g19410, Cc02_g16480, Cc08_g15610, Cc05_g02980, Cc05_g01000, Cc00_g17050, Cc01_g03810, Cc03_g03640,
Cc07_g01640, Cc06_g11930, Cc02_g05190, Cc06_g08730, Cc01_g19960, Cc08_g07020, Cc08_g05850, Cc08_g14070, Cc03_g05220, Cc00_g11760, Cc10_g10670, Cc11_g00080, Cc08_g06040, Cc04_g02120, Cc00_g14620, Cc10_g11510, Cc04_g10330, Cc03_g13510, Cc04_g15370, Cc06_g18890, Cc05_g05870, Cc02_g33870, Cc01_g18750, Cc02_g16870, Cc09_g01730,
Cc09_g00300, Cc00_g14270, Cc07_g00040, Cc03_g14950, Cc02_g32840, Cc04_g03940, Cc00_g25940, Cc02_g26850, Cc03_g08030, Cc03_g00640, Cc03_g08570, Cc00_g27840, Cc11_g02040, Cc00_g22420, Cc01_g21890, Cc05_g05660, Cc05_g13680, Cc02_g19780, Cc02_g28960, Cc08_g08160, Cc06_g14940, Cc00_g04690, Cc01_g08540, Cc09_g01740, Cc10_g06870,
Cc08_g12760, Cc03_g15700, Cc06_g17240, Cc00_g28390, Cc00_g26380, Cc06_g01620, Cc01_g11580, Cc00_g00040, Cc00_g21200, Cc00_g08040, Cc02_g12320, Cc07_g09180, Cc00_g28290, Cc07_g14720, Cc07_g06600, Cc07_g19010, Cc00_g02010, Cc00_g13690, Cc05_g05140, Cc06_g11450, Cc03_g11210, Cc02_g17810, Cc08_g11800, Cc03_g10440, Cc10_g03880,
Cc07_g11050, Cc05_g15550, Cc10_g11110, Cc00_g18010, Cc03_g06370, Cc01_g19310, Cc00_g29820, Cc09_g01820, Cc07_g02140, Cc00_g35640, Cc00_g08360, Cc02_g35000, Cc02_g24260, Cc07_g02340, Cc06_g04470, Cc11_g11070, Cc02_g33530, Cc01_g19120, Cc02_g33910, Cc00_g20730, Cc02_g30120, Cc02_g03880, Cc03_g10060, Cc01_g20180, Cc08_g15430,
Cc06_g06960, Cc04_g16960, Cc10_g09120, Cc02_g26960, Cc02_g17420, Cc02_g19810, Cc06_g05300, Cc03_g04080, Cc00_g01780, Cc07_g12120, Cc06_g22420, Cc01_g14060, Cc00_g18530, Cc04_g02030, Cc03_g10570, Cc00_g17680, Cc02_g34720, Cc01_g15670, Cc03_g12500, Cc00_g04820, Cc01_g07340, Cc06_g20160, Cc00_g25920, Cc07_g13980, Cc07_g11920,
Cc00_g10590, Cc01_g12960, Cc05_g01210, Cc04_g10760, Cc02_g25980, Cc00_g01000, Cc02_g26450, Cc01_g13490, Cc11_g10130, Cc00_g08580, Cc09_g02940, Cc00_g25500, Cc06_g03460, Cc10_g13880, Cc11_g03780, Cc04_g11820, Cc01_g15210, Cc00_g25040, Cc05_g10210, Cc00_g32290, Cc11_g13140, Cc02_g03040, Cc08_g09580, Cc11_g09970, Cc01_g19670,
Cc06_g14240, Cc05_g13160, Cc02_g25490, Cc06_g01520, Cc02_g18010, Cc03_g13460, Cc00_g03920, Cc02_g07920, Cc00_g11290, Cc05_g12520, Cc07_g12540, Cc07_g10880, Cc02_g35010, Cc08_g08270, Cc03_g03560, Cc07_g08520, Cc05_g15100, Cc05_g12470, Cc01_g19720, Cc05_g16050, Cc04_g13130, Cc06_g09690, Cc11_g01360, Cc11_g14840, Cc04_g05570,
Cc02_g22920, Cc00_g21670, Cc07_g03460, Cc07_g03450, Cc00_g35480, Cc11_g13040, Cc06_g18040, Cc07_g18850, Cc03_g15830, Cc04_g02840, Cc02_g36260, Cc01_g17030, Cc03_g08910, Cc03_g07500, Cc03_g03710, Cc01_g08720, Cc02_g07670, Cc08_g16830, Cc02_g34760, Cc07_g15270, Cc05_g00620, Cc02_g25500, Cc00_g23840, Cc07_g09400, Cc04_g10450,
Cc00_g32530, Cc01_g19190, Cc00_g32050, Cc03_g02280, Cc09_g05710, Cc04_g07760, Cc01_g08580, Cc02_g34610, Cc02_g21400, Cc05_g15190, Cc06_g10340, Cc06_g02310, Cc05_g00530, Cc03_g05720, Cc10_g13430, Cc10_g04460, Cc06_g00170, Cc08_g01020, Cc00_g35990, Cc09_g03390, Cc03_g00700, Cc08_g09740, Cc10_g09020, Cc00_g04450, Cc00_g20320,
Cc02_g32090, Cc01_g20700, Cc03_g02150, Cc06_g00490, Cc04_g15180, Cc00_g08390, Cc00_g33430, Cc05_g14870, Cc03_g12120, Cc04_g02140, Cc01_g20050, Cc11_g10720, Cc02_g35850, Cc04_g14110, Cc01_g17910, Cc06_g21510, Cc10_g05920
